# Cytoskeleton organisation > microtubular network > microtubule Tubulin heterodimer formation > Augmin gamma-Tubulin Ring Complex recruiting complex > component AUG5

Organism: Eragrostis curvula
Source: MapMan bin assignment (PLAZA 5.0)

Genes assigned to this bin (1):
- EJB05_42917

Identifier: 20.1.2.2.5
Parent bin: Cytoskeleton organisation > microtubular network > microtubule Tubulin heterodimer formation > Augmin gamma-Tubulin Ring Complex recruiting complex
